Organism: Diploscapter pachys. Proteins placed by automatic annotation (unreviewed entries).

Member: cysteine-S-conjugate beta-lyase (EC 4.4.1.13). Genes: WR25_07113 (A0A2A2K332)
  an S-substituted L-cysteine + H2O = a thiol + pyruvate + NH4(+) [RHEA:18121]
  L,L-cystathionine + H2O = L-homocysteine + pyruvate + NH4(+) [RHEA:13965]
Other members. Genes: WR25_03462 (A0A2A2J724), WR25_19506 (A0A2A2K0P4), WR25_02071 (A0A2A2K6D4), WR25_14112 (A0A2A2KLB9), WR25_01581 (A0A2A2KQ00), WR25_15647 (A0A2A2KUR8), WR25_06250 (A0A2A2LX55), WR25_09204 (A0A2A2LZ60)

Pathway: L-cysteine biosynthesis (amino-acid biosynthesis) in Diploscapter pachys.
